L-lysine degradation via saccharopine pathway in Gossypium tomentosum

Class: Amino-acid degradation. Proteins placed by automatic annotation (unreviewed entries).

Sub-pathway: glutaryl-CoA from L-lysine
Step 6 of 6: dihydrolipoyllysine-residue succinyltransferase (EC 2.3.1.61). Genes: ES332_D08G032300v1 (A0A5D2JQ32), ES332_D06G198600v1 (A0A5D2KLA2), ES332_D05G437600v1 (A0A5D2L725), ES332_A08G030900v1 (A0A5D2PAU4), ES332_A06G177400v1 (A0A5D2Q8P7), ES332_A04G017200v1 (A0A5D2QXC7)
  N(6)-[(R)-dihydrolipoyl]-L-lysyl-[protein] + succinyl-CoA = N(6)-[(R)-S(8)-succinyldihydrolipoyl]-L-lysyl-[protein] + CoA [RHEA:15213]

Not placed at a step:
Other members. Genes: ES332_D06G103800v1 (A0A5D2KHP6), ES332_A06G096900v1 (A0A5D2Q438)
